Guanine degradation in Ascodesmis nigricans

Class: Purine metabolism. Proteins placed by automatic annotation (unreviewed entries).

Sub-pathway: xanthine from guanine
Step 1 of 1: guanine deaminase (EC 3.5.4.3). Genes: EX30DRAFT_340031 (A0A4S2MZA8)
  guanine + H2O + H(+) = xanthine + NH4(+) [RHEA:14665]
